Pathway: Toluene degradation - Minicystis rosea
KEGG pathway mrm00623
Organism: Minicystis rosea (Prokaryotes > Bacteria > Myxococcota > Minicystis)
Projected from a reference pathway through KEGG orthologs, so not all of it need apply to this organism.
Class: Metabolism > Xenobiotics biodegradation and metabolism

## Reactions
Benzyl alcohol => Benzaldehyde. Benzyl alcohol + NAD+ <=> Benzaldehyde + NADH + H+ (R01763, EC 1.1.1.90). Catalysed by aryl-alcohol dehydrogenase: A7982_11645.
4-Cresol => 4-Hydroxybenzaldehyde. 4-Cresol + 4 Oxidized azurin + H2O <=> 4-Hydroxybenzaldehyde + 4 Reduced azurin + 4 H+ (R02675, EC 1.17.9.1). Catalysed by 4-cresol dehydrogenase (hydroxylating) flavoprotein subunit: A7982_07674.
3-Methyl-cis,cis-hexadienedioate => 4-Methylmuconolactone. 4-Methylmuconolactone <=> 3-Methyl-cis,cis-hexadienedioate (R05300, EC 5.5.1.1). Catalysed by muconate cycloisomerase: A7982_03738.
3-Methyl-cis,cis-hexadienedioate <=> 3-Methylmuconolactone (R09229, EC 5.5.1.1). Catalysed by muconate cycloisomerase: A7982_03738.
3-Chloro-2-methyldienelactone => 3-Chloro-2-methylmaleylacetate. 3-Chloro-2-methyldienelactone + H2O <=> 3-Chloro-2-methylmaleylacetate (R09220, EC 3.1.1.45). Catalysed by carboxymethylenebutenolidase: A7982_04002, A7982_10247, A7982_08118, A7982_10327, A7982_13729, A7982_01100, A7982_13384, A7982_13431, A7982_07616, A7982_11040.
2-Chloro-5-methyl-cis-dienelactone => 2-Chloro-5-methylmaleylacetate. 2-Chloro-5-methyl-cis-dienelactone + H2O <=> 2-Chloro-5-methylmaleylacetate (R09222, EC 3.1.1.45). Catalysed by carboxymethylenebutenolidase: A7982_04002, A7982_10247, A7982_08118, A7982_10327, A7982_13729, A7982_01100, A7982_13384, A7982_13431, A7982_07616, A7982_11040.
2,4-Dimethylphenol => 4-Hydroxy-3-methylbenzaldehyde. 2,4-Dimethylphenol + 4 Oxidized azurin + H2O <=> 4-Hydroxy-3-methylbenzaldehyde + 4 Reduced azurin + 4 H+ (R11194, EC 1.17.9.1). Catalysed by 4-cresol dehydrogenase (hydroxylating) flavoprotein subunit: A7982_07674.
